Cysteine and methionine metabolism - Spiroplasma apis
KEGG pathway sapi00270
Organism: Spiroplasma apis (Prokaryotes > Bacteria > Mycoplasmatota > Spiroplasma)
The steps and any description are KEGG's general ones. This genome's genes are matched to them by orthology.
Class: Metabolism > Amino acid metabolism

## Methionine degradation (module M00035, partly present)
Step 1: L-Methionine => S-Adenosyl-L-methionine. Orthophosphate + Diphosphate + S-Adenosyl-L-methionine <=> ATP + L-Methionine + H2O (R00177, EC 2.5.1.6). Catalysed by S-adenosylmethionine synthetase: metK (SAPIS_v1c01530).
Step 2: S-Adenosyl-L-methionine => S-Adenosyl-L-homocysteine. S-Adenosyl-L-methionine + DNA cytosine <=> S-Adenosyl-L-homocysteine + 5-Methylcytosine in DNA (R04858, EC 2.1.1.37). Catalysed by DNA (cytosine-5)-methyltransferase 1: ydiP (SAPIS_v1c06810).
Step 3: S-Adenosyl-L-homocysteine => L-Homocysteine. Reaction R00192. No gene is listed for this step.
Step 4: L-Serine + L-Homocysteine => L-Cystathionine. Reaction R01290. No gene is listed for this step.

## Further reactions
  5'-Methylthioadenosine => 5-Methylthio-D-ribose. 5'-Methylthioadenosine + H2O <=> Adenine + 5-Methylthio-D-ribose (R01401, EC 3.2.2.9). Catalysed by adenosylhomocysteine nucleosidase: mtn (SAPIS_v1c06840).
  S-Adenosyl-L-homocysteine => S-Ribosyl-L-homocysteine. S-Adenosyl-L-homocysteine + H2O <=> S-Ribosyl-L-homocysteine + Adenine (R00194, EC 3.2.2.9). Catalysed by adenosylhomocysteine nucleosidase: mtn.
  Mercaptopyruvate => 3-Mercaptolactate. 3-Mercaptolactate + NAD+ <=> Mercaptopyruvate + NADH + H+ (R03104, EC 1.1.1.27). Catalysed by L-lactate dehydrogenase: ldh (SAPIS_v1c00750).
